L-lysine degradation via saccharopine pathway in Aureitalea marina

Class: Amino-acid degradation. Proteins placed by automatic annotation (unreviewed entries).

Sub-pathway: glutaryl-CoA from L-lysine
Step 6 of 6: dihydrolipoyllysine-residue succinyltransferase (EC 2.3.1.61). Genes: BST85_10170 (A0A2S7KRI3)
  N(6)-[(R)-dihydrolipoyl]-L-lysyl-[protein] + succinyl-CoA = N(6)-[(R)-S(8)-succinyldihydrolipoyl]-L-lysyl-[protein] + CoA [RHEA:15213]
